Proline degradation in Actinotalea JY-7876

Genome GCF_014042015.1 (Actinomycetota); 2 of 2 orthologous groups present.

- AdhE, Succinate-semialdehyde dehydrogenase (COG1012; EC 1.2.1.16): H2O74_RS06060 (WP_182114093.1, 476 aa), H2O74_RS06185 (WP_182113596.1, 496 aa), H2O74_RS08375 (WP_182111176.1, 1103 aa), H2O74_RS11390 (WP_255491582.1, 889 aa), H2O74_RS13090 (WP_182111981.1, 531 aa)
- PutA, Proline dehydrogenase (COG0506; EC 1.5.5.2): H2O74_RS08375 (WP_182111176.1, 1103 aa)
